Myo18a
Organism: Mus musculus (translated from human by orthology)
Identifier: Q9JMH9
Protein name: Unconventional myosin-XVIIIa

Regulation collected from pathway and interaction resources:
Mylk (Myosin light chain kinase, smooth muscle) activates Myo18a [CA1; PMID 4522294, 6893940, 6934518]
Ripk3 (Receptor-interacting serine/threonine-protein kinase 3) acts on Myo18a [PhosphoPoint, SPIKE; PMID 14743216, 17145710]
Jak3 acts on Myo18a [HPRD, PhosphoPoint; PMID 10733938]
Ppp1r12b inhibits Myo18a [CA1; PMID 186030]
Ar (Androgen receptor) regulates transcription of Myo18a [HTRIdb; PMID 20610535]
Stat1 regulates transcription of Myo18a [PAZAR, ReMap, DoRothEA confidence B; PMID 17558387]
Binding partners, no direction known: Atxn1 [HPRD, SPIKE; PMID 16713569, 17145710]; Golph3 [HINT, IntAct, SPIKE; PMID 19837035, 24485452]; Grb2 [HINT, SPIKE; PMID 12577067, 20936779, 17145710]; Myo18a [HINT, SPIKE; PMID 18854160, 21368882]; Pak2 [SPIKE; PMID 19923322]